3-deoxy-D-manno-octulosonate biosynthesis in Novosphingobium kunmingense

Class: Carbohydrate biosynthesis. Proteins placed by automatic annotation (unreviewed entries).

Sub-pathway: 3-deoxy-D-manno-octulosonate from D-ribulose 5-phosphate
Step 2 of 3: 3-deoxy-8-phosphooctulonate synthase (EC 2.5.1.55). Genes: kdsA (B0I00_1237, A0A2N0HJ93)
  D-arabinose 5-phosphate + phosphoenolpyruvate + H2O = 3-deoxy-alpha-D-manno-2-octulosonate-8-phosphate + phosphate [RHEA:14053]
